Polycyclic aromatic hydrocarbon degradation - Phytohabitans flavus
KEGG pathway pfla00624
Organism: Phytohabitans flavus (Prokaryotes > Bacteria > Actinomycetota > Phytohabitans)
Projected from a reference pathway through KEGG orthologs, so not all of it need apply to this organism.
Class: Metabolism > Xenobiotics biodegradation and metabolism

Reactions:
  Phthalate => cis-4,5-Dihydroxycyclohexa-1(6),2-diene-1,2-dicarboxylate. Phthalate + Oxygen + NADH + H+ <=> cis-4,5-Dihydroxycyclohexa-1(6),2-diene-1,2-dicarboxylate + NAD+ (R03630, EC 1.14.12.7). Catalysed by phthalate 4,5-dioxygenase: Pflav_042940, Pflav_042960.
  3,4-Dihydroxybenzoate => 3-Carboxy-cis,cis-muconate. 3,4-Dihydroxybenzoate + Oxygen <=> 3-Carboxy-cis,cis-muconate (R01631, EC 1.13.11.3). Catalysed by protocatechuate 3,4-dioxygenase, alpha subunit: pcaG (Pflav_086830); protocatechuate 3,4-dioxygenase, beta subunit: pcaH_2 (Pflav_086840).
  3,4-Dihydroxybenzoate => 4-Carboxy-2-hydroxymuconate semialdehyde. 3,4-Dihydroxybenzoate + Oxygen <=> 4-Carboxy-2-hydroxymuconate semialdehyde (R01632, EC 1.13.11.8). Catalysed by protocatechuate 4,5-dioxygenase, alpha chain: Pflav_029930; protocatechuate 4,5-dioxygenase, beta chain: pcaH_1 (Pflav_029940).
  Phenanthrene-3,4-diol => 2-Hydroxy-2H-benzo[h]chromene-2-carboxylate. Phenanthrene-3,4-diol + Oxygen <=> 2-Hydroxy-2H-benzo[h]chromene-2-carboxylate (R05650, EC 1.13.11.-). Catalysed by extradiol dioxygenase: Pflav_030960.
